Organism: Roseivirga seohaensis subsp. aquiponti. Proteins placed by automatic annotation (unreviewed entries).

Sub-pathway: L-leucine from 3-methyl-2-oxobutanoate
Step 2 of 4: 3-isopropylmalate dehydratase (EC 4.2.1.33). Genes: leuC (OB69_12660, A0A0L8AJ63), leuD (OB69_12655, A0A0L8AJC9)
  (2R,3S)-3-isopropylmalate = (2S)-2-isopropylmalate [RHEA:32287]
Step 3 of 4: 3-isopropylmalate dehydrogenase (EC 1.1.1.85). Genes: leuB (OB69_12650, A0A0L8AJK0)
  (2R,3S)-3-isopropylmalate + NAD(+) = 4-methyl-2-oxopentanoate + CO2 + NADH [RHEA:32271]
Step 4 of 4: branched-chain-amino-acid transaminase (EC 2.6.1.42). Genes: ilvE (OB69_01900, A0A0L8AP92)
  L-leucine + 2-oxoglutarate = 4-methyl-2-oxopentanoate + L-glutamate [RHEA:18321]
  L-isoleucine + 2-oxoglutarate = (S)-3-methyl-2-oxopentanoate + L-glutamate [RHEA:24801]
  L-valine + 2-oxoglutarate = 3-methyl-2-oxobutanoate + L-glutamate [RHEA:24813]
Step 4 of 4: branched-chain-amino-acid transaminase (EC 2.6.1.42). Genes: OB69_10025 (A0A0L8AKG4)
  L-isoleucine + 2-oxoglutarate = (S)-3-methyl-2-oxopentanoate + L-glutamate [RHEA:24801]
  L-leucine + 2-oxoglutarate = 4-methyl-2-oxopentanoate + L-glutamate [RHEA:18321]
  L-valine + 2-oxoglutarate = 3-methyl-2-oxobutanoate + L-glutamate [RHEA:24813]

Pathway: L-leucine biosynthesis (amino-acid biosynthesis) in Roseivirga seohaensis subsp. aquiponti.
